AGORA2 Bosea thiooxidans DSM 9653: Cholesterol metabolism
Organism: Bosea thiooxidans DSM 9653
3 reactions and 2 genes.

- Dimethylallyl diphosphate + Isopentenyl diphosphate -> Geranyl diphosphate + Diphosphate in the cytosol. Dimethylallyltranstransferase (EC 2.5.1.1), encoded by unknown gene and B5Y19_RS12330 and unknown genes. Rhea 22411; KEGG R01658; MetaNetX MNXR97512.
- Geranyl diphosphate + Isopentenyl diphosphate -> Farnesyl diphosphate + Diphosphate in the cytosol. Geranyltranstransferase (EC 2.5.1.10), encoded by unknown genes and B5Y19_RS12330 and unknown gene. Rhea 19364; KEGG R02003; MetaNetX MNXR99634.
- Farnesyl diphosphate + Isopentenyl diphosphate -> Diphosphate + trans,trans,cis-Geranylgeranyl diphosphate in the cytosol. Farnesyltranstransferase (Trans, Trans, Cis-Geranylgeranyl Diphosphate-Generating) (EC 2.5.1.-), encoded by B5Y19_RS07445. MetaNetX MNXR99666.